# Tyrosine metabolism - Homoserinibacter sp. YIM 151385
KEGG pathway hom00350
Organism: Homoserinibacter sp. YIM 151385 (Prokaryotes > Bacteria > Actinomycetota > Homoserinibacter)
Projected from a reference pathway through KEGG orthologs, so not all of it need apply to this organism.
Class: Metabolism > Amino acid metabolism

## Reactions
- L-Tyrosine <=> 3-(4-Hydroxyphenyl)pyruvate. L-Tyrosine + 2-Oxoglutarate <=> 3-(4-Hydroxyphenyl)pyruvate + L-Glutamate (R00734, EC 2.6.1.1, 2.6.1.9). Catalysed by aspartate aminotransferase: OF852_08395; histidinol-phosphate aminotransferase: OF852_10145, OF852_04705.
- Succinate semialdehyde => Succinate. Succinate semialdehyde + NAD+ + H2O <=> Succinate + NADH + H+ (R00713, EC 1.2.1.16). Catalysed by succinate-semialdehyde dehydrogenase / glutarate-semialdehyde dehydrogenase: OF852_11120, OF852_00710, OF852_07830.
- Succinate semialdehyde => Succinate. Succinate semialdehyde + NADP+ + H2O <=> Succinate + NADPH + H+ (R00714, EC 1.2.1.16, 1.2.1.79). Catalysed by succinate-semialdehyde dehydrogenase / glutarate-semialdehyde dehydrogenase: OF852_11120, OF852_00710, OF852_07830.

## Compounds on the reference map, across all species
Pyruvate; Succinate; L-Tyrosine; Fumarate; Phenol; Acetoacetate; Succinate semialdehyde; 3,4-Dihydroxy-L-phenylalanine; Tyramine; Hydroquinone; Homogentisate; L-Noradrenaline; 2,5-Dihydroxybenzoate; 4-Hydroxyphenylacetate; L-Adrenaline; 4-Coumarate; Dopaquinone; 4-Maleylacetoacetate; 3,5-Diiodo-L-tyrosine; 4-Fumarylacetoacetate; 3,4-Dihydroxyphenylacetate; 3-(4-Hydroxyphenyl)pyruvate; Maleic acid; L-Dopachrome; Thyroxine; Rosmarinate; Maleylpyruvate; N-Methyltyramine; Triiodothyronine; 3-Fumarylpyruvate; 3-Iodo-L-tyrosine; 2-Oxohept-3-enedioate; 4-Chlorophenylacetate; Dopamine; 4-Hydroxyphenylacetaldehyde; (R)-3-(4-Hydroxyphenyl)lactate; 3,4-Dihydroxyphenylacetaldehyde; 3-(3,4-Dihydroxyphenyl)pyruvate; 5-Carboxy-2-oxohept-3-enedioate; 5,6-Dihydroxyindole-2-carboxylate; 5-Carboxymethyl-2-hydroxymuconate; 3-Amino-3-(4-hydroxyphenyl)propanoate; 2-Hydroxy-5-carboxymethylmuconate semialdehyde; 4-(L-Alanin-3-yl)-2-hydroxy-cis,cis-muconate 6-semialdehyde; 5-(L-Alanin-3-yl)-2-hydroxy-cis,cis-muconate 6-semialdehyde; 4-Hydroxyphenylacetyl-CoA; 2-Hydroxy-3-(4-hydroxyphenyl)propenoate; 3,4-Dihydroxyphenylethyleneglycol; 3,4-Dihydroxymandelaldehyde; 5,6-Dihydroxyindole; Indole-5,6-quinone; 3,4-Dihydroxymandelate; 3-Methoxy-4-hydroxyphenylacetaldehyde; Homovanillate; 3-Methoxy-4-hydroxyphenylglycolaldehyde; 3-Methoxy-4-hydroxymandelate; Gentisate aldehyde; 3-Methoxytyramine; L-Metanephrine; L-Normetanephrine; 3-Hydroxyphenylacetate; 3-Methoxy-4-hydroxyphenylethyleneglycol; 4-Hydroxyphenylacetylglutamic acid; p-Hydroxyphenylacetylglycine; 2-Hydroxyhepta-2,4-dienedioate; 2-Carboxy-2,3-dihydro-5,6-dihydroxyindole; 4-Hydroxyphenylethanol; Salidroside; Stizolobate; Stizolobinate; Hordenine; 2,4-Dihydroxyhept-2-enedioate; 3,4-Dihydroxyphenylpropanoate; Cysteinyldopa; Phaeomelanin; Eumelanin; 5,6-Indolequinone-2-carboxylic acid; (R)-3-(3,4-Dihydroxyphenyl)lactate

## Related pathways
- Citrate cycle (TCA cycle); Phenylalanine metabolism; Phenylalanine, tyrosine and tryptophan biosynthesis; Pyruvate metabolism; Butanoate metabolism
